Organism: Stieleria maiorica. Proteins placed by automatic annotation (unreviewed entries).

Member. Genes: hypF (Mal15_63400, A0A5B9MMT3)
  C-terminal L-cysteinyl-[HypE protein] + carbamoyl phosphate + ATP + H2O = C-terminal S-carboxamide-L-cysteinyl-[HypE protein] + AMP + phosphate + diphosphate + H(+) [RHEA:55636]

Pathway: [NiFe] hydrogenase maturation (protein modification) in Stieleria maiorica.
